A KEGG organism pathway
Organism: Weeksella virosa (Prokaryotes > Bacteria > Bacteroidota > Weeksella)
Projected from a reference pathway through KEGG orthologs, so not all of it need apply to this organism.

Reaction sequence 1
Step 1: Glycine + Lipoylprotein <=> [Protein]-S8-aminomethyldihydrolipoyllysine + CO2 (R03425, EC 1.4.4.2). Catalysed by glycine cleavage system P protein (glycine dehydrogenase): Weevi_1627.
Step 2: [Protein]-S8-aminomethyldihydrolipoyllysine + Tetrahydrofolate <=> Dihydrolipoylprotein + 5,10-Methylenetetrahydrofolate + Ammonia (R04125, EC 2.1.2.10). Catalysed by glycine cleavage system T protein (aminomethyltransferase): Weevi_0527.
Step 3: Dihydrolipoylprotein => Lipoylprotein. Dihydrolipoylprotein + NAD+ <=> Lipoylprotein + NADH + H+ (R03815, EC 1.8.1.4). Catalysed by dihydrolipoyl dehydrogenase: Weevi_1637, Weevi_1659.
Step 4: From the substrate of step 2: Glycine + Tetrahydrofolate => Ammonia + 5,10-Methylenetetrahydrofolate. Glycine + Tetrahydrofolate + NAD+ <=> 5,10-Methylenetetrahydrofolate + Ammonia + CO2 + NADH + H+ (R01221, EC 1.4.1.27). Catalysed by glycine cleavage system P protein (glycine dehydrogenase): Weevi_1627; dihydrolipoyl dehydrogenase: Weevi_1637, Weevi_1659; glycine cleavage system T protein (aminomethyltransferase): Weevi_0527; glycine cleavage system H protein: Weevi_0822.

Reaction sequence 2 (genes listed for only part of it)
Step 1: 3-Phospho-D-glycerate <=> 3-Phosphonooxypyruvate. 3-Phospho-D-glycerate + NAD+ <=> 3-Phosphonooxypyruvate + NADH + H+ (R01513, EC 1.1.1.95). Catalysed by D-3-phosphoglycerate dehydrogenase / 2-oxoglutarate reductase: Weevi_0416, Weevi_1011.
Step 2: 3-Phosphonooxypyruvate <=> O-Phospho-L-serine. O-Phospho-L-serine + 2-Oxoglutarate <=> 3-Phosphonooxypyruvate + L-Glutamate (R04173, EC 2.6.1.52). Catalysed by phosphoserine aminotransferase: Weevi_0417.
Step 3: O-Phospho-L-serine => L-Serine. Reaction R00582. No gene is listed for this step.

Further reactions
  L-Aspartate => 4-Phospho-L-aspartate. ATP + L-Aspartate <=> ADP + 4-Phospho-L-aspartate (R00480, EC 2.7.2.4). Catalysed by aspartate kinase: Weevi_1140.
  4-Phospho-L-aspartate => L-Aspartate 4-semialdehyde. L-Aspartate 4-semialdehyde + Orthophosphate + NADP+ <=> 4-Phospho-L-aspartate + NADPH + H+ (R02291, EC 1.2.1.11). Catalysed by aspartate-semialdehyde dehydrogenase: Weevi_1032.
  Glycine <=> L-Serine. 5,10-Methylenetetrahydrofolate + Glycine + H2O <=> Tetrahydrofolate + L-Serine (R00945, EC 2.1.2.1). Catalysed by glycine hydroxymethyltransferase: Weevi_1303.
  L-Serine => Pyruvate. L-Serine <=> Pyruvate + Ammonia (R00220, EC 4.3.1.17, 4.3.1.19). Catalysed by L-serine dehydratase: Weevi_1731; threonine dehydratase: Weevi_0075.
  L-Serine + L-Homocysteine => L-Cystathionine. L-Serine + L-Homocysteine <=> L-Cystathionine + H2O (R01290, EC 4.2.1.22). Catalysed by cystathionine beta-synthase: Weevi_0419, Weevi_1710.
  Glycine <=> L-2-Amino-3-oxobutanoic acid. Acetyl-CoA + Glycine <=> CoA + L-2-Amino-3-oxobutanoic acid (R00371, EC 2.3.1.29). Catalysed by glycine C-acetyltransferase: Weevi_0418, Weevi_2074.
  L-Allothreonine => L-2-Amino-3-oxobutanoic acid. L-Allothreonine + NADP+ <=> L-2-Amino-3-oxobutanoic acid + NADPH + H+ (R10851, EC 1.1.1.381). Catalysed by 3-hydroxy acid dehydrogenase / malonic semialdehyde reductase: Weevi_0407.
  L-Threonine => 2-Oxobutanoate. L-Threonine <=> 2-Oxobutanoate + Ammonia (R00996, EC 4.3.1.19). Catalysed by threonine dehydratase: Weevi_0075.
  L-Serine => L-Cysteine. L-Serine + Hydrogen sulfide <=> L-Cysteine + H2O (R00891, EC 4.2.1.22). Catalysed by cystathionine beta-synthase: Weevi_0419, Weevi_1710.
  L-Serine => Phosphatidylserine. CDP-diacylglycerol + L-Serine <=> CMP + Phosphatidylserine (R01800, EC 2.7.8.8). Catalysed by CDP-diacylglycerol---serine O-phosphatidyltransferase: Weevi_0179.
  L-Serine => L-Tryptophan. L-Serine + Indoleglycerol phosphate <=> L-Tryptophan + D-Glyceraldehyde 3-phosphate + H2O (R02722, EC 4.2.1.20). Catalysed by tryptophan synthase alpha chain: Weevi_1093; tryptophan synthase beta chain: Weevi_0933.
  2-Phospho-D-glycerate <=> 3-Phospho-D-glycerate (R01518, EC 5.4.2.12). Catalysed by 2,3-bisphosphoglycerate-independent phosphoglycerate mutase: Weevi_0633.

Name of this pathway: Glycine, serine and threonine metabolism - Weeksella virosa
KEGG pathway wvi00260
Class: Metabolism > Amino acid metabolism

Modules complete in this genome
  Glycine cleavage system (M00621)
